Organism: Halobacillus karajensis. Proteins placed by automatic annotation (unreviewed entries).

Member: UDP-N-acetylglucosamine diphosphorylase (EC 2.7.7.23); glucosamine-1-phosphate N-acetyltransferase (EC 2.3.1.157). Genes: glmU (BN983_04135, A0A024PBI9)
  N-acetyl-alpha-D-glucosamine 1-phosphate + UTP + H(+) = UDP-N-acetyl-alpha-D-glucosamine + diphosphate [RHEA:13509]
  alpha-D-glucosamine 1-phosphate + acetyl-CoA = N-acetyl-alpha-D-glucosamine 1-phosphate + CoA + H(+) [RHEA:13725]

Pathway: LPS lipid A biosynthesis (bacterial outer membrane biogenesis) in Halobacillus karajensis.
